# Fluorobenzoate degradation - Sinorhizobium kummerowiae
KEGG pathway skm00364
Organism: Sinorhizobium kummerowiae (Prokaryotes > Bacteria > Alphaproteobacteria > Sinorhizobium)
Projected from a reference pathway through KEGG orthologs, so not all of it need apply to this organism.
Class: Metabolism > Xenobiotics biodegradation and metabolism

[Reactions]
Bromoxynil => 3,5-Dibromo-4-hydroxybenzamide. Bromoxynil + H2O <=> 3,5-Dibromo-4-hydroxybenzamide (R07780, EC 4.2.1.84). Catalysed by nitrile hydratase subunit alpha: nthA (PZL22_002440); nitrile hydratase subunit beta: nthB (PZL22_002439).
5-Fluoromuconolactone => 2-Maleylacetate. 5-Fluoromuconolactone + H2O <=> 2-Maleylacetate + Hydrofluoric acid (R08120, EC 3.1.1.45). Catalysed by carboxymethylenebutenolidase: PZL22_004373.
4-Fluoromuconolactone => 2-Maleylacetate. 4-Fluoromuconolactone + H2O <=> 2-Maleylacetate + Hydrofluoric acid (R08121, EC 3.1.1.45). Catalysed by carboxymethylenebutenolidase: PZL22_004373.
